Organism: Candidatus Bipolaricaulis sibiricus, genome GCA_004102645.1 (Other_Bacteria); 2 of 3 orthologous groups of one pathway present.

- SrkA, Homoserine kinase (COG2334; EC 2.7.1.39): BIP78_0030 (QAA75798.1, 139 aa), BIP78_0056 (QAA75824.1, 292 aa)
- ThrC, Threonine synthase (COG0498; EC 4.2.3.1): BIP78_0381 (QAA76147.1, 415 aa), BIP78_0543 (QAA76309.1, 325 aa), BIP78_1228 (QAA76994.1, 344 aa), BIP78_1231 (QAA76997.1, 422 aa)
Not found in this genome: ThrB (COG0083)

Pathway or system: Threonine biosynthesis.
